acetyl-CoA biosynthesis III (from citrate)

Organism: Zea mays B97
Source: MaizeGDB_E2P2_B97 E2P2 pathway table (computationally predicted pathway/genome database)

Reaction steps:
1. citrate + coenzyme A + ATP => oxaloacetate + acetyl-CoA + phosphate + ADP (EC 2.3.3.8; ATP-CITRATE-PRO-S--LYASE-RXN)
   enzyme: ATP citrate synthase, encoded by Zm00018ab116050, Zm00018ab134140, Zm00018ab141370, Zm00018ab170300, Zm00018ab211160, Zm00018ab233540, Zm00018ab357150, Zm00018ab359750

Genes (8): Zm00018ab116050, Zm00018ab134140, Zm00018ab141370, Zm00018ab170300, Zm00018ab211160, Zm00018ab233540, Zm00018ab357150, Zm00018ab359750

Identifier: PWY-5172
Pathway class: Acetyl-CoA Biosynthesis
Evidence in the reference record: computational

Summary (from the reference record of this pathway):
Acetyl-CoA is a central metabolite that plays important roles in many aspects of metabolism. In plants, like in animals, mitochondrial acetyl-CoA feeds into the TCA cycle for the generation of energy and reducing power. In the plastid, acetyl-CoA serves as a substrate for de novo fatty acid biosynthesis. In the plant cell cytosol, acetyl-CoA, its derivative malonyl-CoA to be precise, is a precursor for the synthesis of very long chain fatty acids and many secondary metabolites including flavonoids and terpenoids. The distinct pools of acetyl-CoA are generated via different biosynthetic routes in plants. The mitochondrial and plastid acetyl-CoA pools are derived from pyruvate by pyruvate dehydrogenase complex (see pathway pyruvate decarboxylation to acetyl CoA), whereas, the cytosolic pool is derived from citrate and ATP, catalyzed by ATP-citrate lyase. Besides plants, the pathway for acetyl-CoA biosynthesis from cirate, illustrated here, also occurs in vertebrates. In vertebrates, de novo fatty acid biosynthesis and cholesterol genesis are cytosolic processes. The acetyl-CoA synthesized from citrate in the cytosol feeds into these processes.
